Pathway: Quorum sensing - Mycoplasmopsis bovis Hubei-1
KEGG pathway mbh02024
Organism: Mycoplasmopsis bovis Hubei-1 (Prokaryotes > Bacteria > Mycoplasmatota > Mycoplasmopsis)
The steps and any description are KEGG's general ones. This genome's genes are matched to them by orthology.
Class: Cellular Processes > Cellular community - prokaryotes

## Genes
secA (MMB_0288): preprotein translocase subunit SecA [K03070; EC 7.4.2.8]
secE (MMB_0043): preprotein translocase subunit SecE [K03073]
MMB_0215: preprotein translocase subunit SecG [K03075]
secY (MMB_0565): preprotein translocase subunit SecY [K03076]
ffh (MMB_0626): signal recognition particle subunit SRP54 [K03106; EC 3.6.5.4]
ftsY (MMB_0210): fused signal recognition particle receptor [K03110]
yidC (MMB_0061): YidC/Oxa1 family membrane protein insertase [K03217]
oppF1 (MMB_0033): oligopeptide transport system ATP-binding protein [K10823]
oppF2 (MMB_0109): oligopeptide transport system ATP-binding protein [K10823]
secD (MMB_0243): SecD/SecF fusion protein [K12257]
oppA1 (MMB_0037): oligopeptide transport system substrate-binding protein [K15580]
oppB1 (MMB_0036): oligopeptide transport system permease protein [K15581]
oppB2 (MMB_0106): oligopeptide transport system permease protein [K15581]
oppB3 (MMB_0505): oligopeptide transport system permease protein [K15581]
oppC1 (MMB_0035): oligopeptide transport system permease protein [K15582]
oppC2 (MMB_0107): oligopeptide transport system permease protein [K15582]
MMB_0506: oligopeptide transport system permease protein [K15582]
oppD1 (MMB_0034): oligopeptide transport system ATP-binding protein [K15583]
oppD2 (MMB_0108): oligopeptide transport system ATP-binding protein [K15583]
